Organism: Palleronia pelagia. Proteins placed by automatic annotation (unreviewed entries).

Other members. Genes: acpP (SAMN04488011_105113, A0A1H8I671)

Pathway: KDO(2)-lipid A biosynthesis (glycolipid biosynthesis) in Palleronia pelagia.
